A KEGG organism pathway
Organism: Cariama cristata (Red-legged seriema) (Eukaryotes > Animals > Birds > Cariamiformes)
Derived from the reference map by orthology, which does not show that the pathway is active here.

Reactions
Riboflavin => FMN. ATP + Riboflavin <=> ADP + FMN (R00549, EC 2.7.1.26). Catalysed by riboflavin kinase: 104163348, 104163381.
FMN => FAD. ATP + FMN <=> Diphosphate + FAD (R00161, EC 2.7.7.2). Catalysed by FAD synthetase: FLAD1 (104165048).
FMN => Riboflavin. FMN + H2O <=> Riboflavin + Orthophosphate (R00548, EC 3.1.3.2). Catalysed by low molecular weight phosphotyrosine protein phosphatase: ACP1 (104166072); lysosomal acid phosphatase: ACP2 (104167923).
FAD => FMN. FAD + H2O <=> AMP + FMN (R00160, EC 3.6.1.9). Catalysed by ectonucleotide pyrophosphatase/phosphodiesterase family member 1/3: ENPP3 (104157827), 104155318.

Name of this pathway: Riboflavin metabolism - Cariama cristata (Red-legged seriema)
KEGG pathway ccri00740
Class: Metabolism > Metabolism of cofactors and vitamins
